L-proline biosynthesis in Vibrio proteolyticus NBRC 13287

Class: Amino-acid biosynthesis. Proteins placed by automatic annotation (unreviewed entries).

Sub-pathway: L-glutamate 5-semialdehyde from L-glutamate
Step 1 of 2: glutamate 5-kinase (EC 2.7.2.11). Genes: proB (VPR01S_10_00830, U3A3I3)
  L-glutamate + ATP = L-glutamyl 5-phosphate + ADP [RHEA:14877]
Step 2 of 2: glutamate-5-semialdehyde dehydrogenase (EC 1.2.1.41). Genes: proA (VPR01S_10_00820, U2ZJH0)
  L-glutamate 5-semialdehyde + phosphate + NADP(+) = L-glutamyl 5-phosphate + NADPH + H(+) [RHEA:19541]

Sub-pathway: L-proline from L-glutamate 5-semialdehyde
Step 1 of 1: pyrroline-5-carboxylate reductase (EC 1.5.1.2). Genes: proC (VPR01S_04_00120, U3BIC0)
  L-proline + NADP(+) = (S)-1-pyrroline-5-carboxylate + NADPH + 2 H(+) [RHEA:14109]
  L-proline + NAD(+) = (S)-1-pyrroline-5-carboxylate + NADH + 2 H(+) [RHEA:14105]
